7,8-dihydroneopterin triphosphate biosynthesis in Marvinbryantia formatexigens DSM 14469

Class: Cofactor biosynthesis. Proteins placed by automatic annotation (unreviewed entries).

Sub-pathway: 7,8-dihydroneopterin triphosphate from GTP
Step 1 of 1: GTP cyclohydrolase I (EC 3.5.4.16). Genes: folE (BRYFOR_09478, C6LLD1)
  GTP + H2O = 7,8-dihydroneopterin 3'-triphosphate + formate + H(+) [RHEA:17473]
